Pathway: Carbon fixation pathways in prokaryotes - Chryseobacterium scophthalmum
KEGG pathway csco00720
Organism: Chryseobacterium scophthalmum (Prokaryotes > Bacteria > Bacteroidota > Chryseobacterium)
Projected from a reference pathway through KEGG orthologs, so not all of it need apply to this organism.
Only part of this genome's gene assignments is listed here.
Class: Metabolism > Energy metabolism

## Reductive citrate cycle (Arnon-Buchanan cycle) (module M00173, partly present)
(1) Acetyl-CoA => Pyruvate. Reaction R01196 or R10866.
(2) Pyruvate => Phosphoenolpyruvate. Reaction R00199 or R00206.
(3) Phosphoenolpyruvate => Oxaloacetate. Orthophosphate + Oxaloacetate <=> H2O + Phosphoenolpyruvate + CO2 (R00345, EC 4.1.1.31). Catalysed by phosphoenolpyruvate carboxylase: ACLB9Y_09260.
(4) Oxaloacetate => (S)-Malate. (S)-Malate + NAD+ <=> Oxaloacetate + NADH + H+ (R00342, EC 1.1.1.37). Catalysed by malate dehydrogenase: ACLB9Y_04065.
(5) (S)-Malate <=> Fumarate. (S)-Malate <=> Fumarate + H2O (R01082, EC 4.2.1.2). Catalysed by fumarate hydratase, class I: ACLB9Y_17115; fumarate hydratase, class II: fumC (ACLB9Y_17120).
(6) Fumarate <=> Succinate. Quinone + Succinate <=> Hydroquinone + Fumarate (R02164, EC 1.3.5.1). Catalysed by succinate dehydrogenase flavoprotein subunit: ACLB9Y_00680, ACLB9Y_08630; succinate dehydrogenase iron-sulfur subunit: ACLB9Y_00685, ACLB9Y_08635.
(7) Succinate => Succinyl-CoA. ATP + Succinate + CoA <=> ADP + Orthophosphate + Succinyl-CoA (R00405, EC 6.2.1.5). Catalysed by succinyl-CoA synthetase alpha subunit: sucD (ACLB9Y_03800); succinyl-CoA synthetase beta subunit: sucC (ACLB9Y_01605).
(8) Succinyl-CoA => 2-Oxoglutarate. Reaction R01197.
(9) 2-Oxoglutarate => Isocitrate. Isocitrate + NADP+ <=> 2-Oxoglutarate + CO2 + NADPH + H+ (R00267, EC 1.1.1.42). Catalysed by isocitrate dehydrogenase: ACLB9Y_10145.
(10) Isocitrate => cis-Aconitate. Isocitrate <=> cis-Aconitate + H2O (R01900, EC 4.2.1.3). Catalysed by aconitate hydratase 2 / 2-methylisocitrate dehydratase: ACLB9Y_19210; aconitate hydratase A / 2-methylisocitrate dehydratase: ACLB9Y_19205.
(11) cis-Aconitate => Citrate. Citrate <=> cis-Aconitate + H2O (R01325, EC 4.2.1.3). Catalysed by aconitate hydratase 2 / 2-methylisocitrate dehydratase: ACLB9Y_19210; aconitate hydratase A / 2-methylisocitrate dehydratase: ACLB9Y_19205.
(12) Citrate => (3S)-Citryl-CoA. Reaction R01322.
(13) (3S)-Citryl-CoA => Oxaloacetate + Acetyl-CoA. Reaction R00354.

## Further reactions
  Acetyl-CoA => Malonyl-CoA. ATP + Acetyl-CoA + HCO3- <=> ADP + Orthophosphate + Malonyl-CoA (R00742, EC 6.4.1.2). Catalysed by acetyl-CoA carboxylase, biotin carboxylase subunit: accC (ACLB9Y_00385); acetyl-CoA carboxylase carboxyl transferase subunit alpha: ACLB9Y_00305; acetyl-CoA carboxylase carboxyl transferase subunit beta: accD (ACLB9Y_17760); acetyl-CoA carboxylase biotin carboxyl carrier protein: accB (ACLB9Y_00390).
  (S)-Methylmalonyl-CoA => (R)-Methylmalonyl-CoA. (R)-Methylmalonyl-CoA <=> (S)-Methylmalonyl-CoA (R02765, EC 5.1.99.1). Catalysed by methylmalonyl-CoA/ethylmalonyl-CoA epimerase: mce (ACLB9Y_14850).
  (R)-Methylmalonyl-CoA <=> Succinyl-CoA (R00833, EC 5.4.99.2). Catalysed by methylmalonyl-CoA mutase: ACLB9Y_06515, scpA (ACLB9Y_18860).
  Acetoacetyl-CoA => Acetyl-CoA. 2 Acetyl-CoA <=> CoA + Acetoacetyl-CoA (R00238, EC 2.3.1.9). Catalysed by acetyl-CoA C-acetyltransferase: ACLB9Y_06590.
  10-Formyltetrahydrofolate => 5,10-Methenyltetrahydrofolate. 5,10-Methenyltetrahydrofolate + H2O <=> 10-Formyltetrahydrofolate + H+ (R01655, EC 3.5.4.9). Catalysed by methylenetetrahydrofolate dehydrogenase (NADP+) / methenyltetrahydrofolate cyclohydrolase: ACLB9Y_18975.
  5,10-Methenyltetrahydrofolate => 5,10-Methylenetetrahydrofolate. 5,10-Methylenetetrahydrofolate + NADP+ <=> 5,10-Methenyltetrahydrofolate + NADPH (R01220, EC 1.5.1.5). Catalysed by methylenetetrahydrofolate dehydrogenase (NADP+) / methenyltetrahydrofolate cyclohydrolase: ACLB9Y_18975.
  5,10-Methylenetetrahydrofolate => 5-Methyltetrahydrofolate. 5-Methyltetrahydrofolate + NAD+ <=> 5,10-Methylenetetrahydrofolate + NADH + H+ (R07168, EC 1.5.1.54). Catalysed by methylenetetrahydrofolate reductase (NADH): metF (ACLB9Y_15600).
  Acetate => Acetyl-CoA. ATP + Acetate + CoA <=> AMP + Diphosphate + Acetyl-CoA (R00235, EC 6.2.1.1). Catalysed by acetyl-CoA synthetase: acs (ACLB9Y_09055).
